# Alanine, aspartate and glutamate metabolism - Luteibacter aegosomatis
KEGG pathway laeg00250
Organism: Luteibacter aegosomatis (Prokaryotes > Bacteria > other Gammaproteobacteria > Luteibacter)
Projected from a reference pathway through KEGG orthologs, so not all of it need apply to this organism.
Only part of this genome's gene assignments is listed here.
Class: Metabolism > Amino acid metabolism

[Reactions]
* L-Glutamate <=> Ammonia + 2-Oxoglutarate. L-Glutamate + NAD+ + H2O <=> 2-Oxoglutarate + Ammonia + NADH + H+ (R00243, EC 1.4.1.2). Catalysed by glutamate dehydrogenase: L2Y94_06965.
* L-Glutamate <=> Ammonia + 2-Oxoglutarate. L-Glutamate + NADP+ + H2O <=> 2-Oxoglutarate + Ammonia + NADPH + H+ (R00248, EC 1.4.1.13). Catalysed by glutamate synthase (NADPH) large chain: gltB (L2Y94_02350).
* L-Glutamine + 2-Oxoglutarate => L-Glutamate. 2 L-Glutamate + NADP+ <=> L-Glutamine + 2-Oxoglutarate + NADPH + H+ (R00114, EC 1.4.1.13). Catalysed by glutamate synthase (NADPH) large chain: gltB.
* L-Glutamate => L-Glutamine. ATP + L-Glutamate + Ammonia <=> ADP + Orthophosphate + L-Glutamine (R00253, EC 6.3.1.2). Catalysed by glutamine synthetase: glnA (L2Y94_00505).
* L-Glutamine => Ammonia + L-Glutamate. L-Glutamine + H2O <=> L-Glutamate + Ammonia (R00256, EC 6.3.5.5). Catalysed by carbamoyl-phosphate synthase large subunit: carB (L2Y94_09045); carbamoyl-phosphate synthase small subunit: carA (L2Y94_09040).
* L-Glutamine => Carbamoyl phosphate. 2 ATP + L-Glutamine + HCO3- + H2O <=> 2 ADP + Orthophosphate + L-Glutamate + Carbamoyl phosphate (R00575, EC 6.3.5.5). Catalysed by carbamoyl-phosphate synthase large subunit: carB; carbamoyl-phosphate synthase small subunit: carA.
* 2-Oxoglutaramate => 2-Oxoglutarate. 2-Oxoglutaramate + H2O <=> 2-Oxoglutarate + Ammonia (R00269, EC 3.5.1.3). Catalysed by omega-amidase: L2Y94_12085.
* L-Glutamine => 5-Phosphoribosylamine. 5-Phosphoribosylamine + Diphosphate + L-Glutamate <=> L-Glutamine + 5-Phospho-alpha-D-ribose 1-diphosphate + H2O (R01072, EC 2.4.2.14). Catalysed by amidophosphoribosyltransferase: purF (L2Y94_13825).
* (S)-1-Pyrroline-5-carboxylate <=> L-Glutamate. (S)-1-Pyrroline-5-carboxylate + NAD+ + 2 H2O <=> L-Glutamate + NADH + H+ (R00707, EC 1.2.1.88). Catalysed by RHH-type transcriptional regulator, proline utilization regulon repressor / proline dehydrogenase / delta 1-pyrroline-5-carboxylate dehydrogenase: putA (L2Y94_02250).
* (S)-1-Pyrroline-5-carboxylate <=> L-Glutamate. (S)-1-Pyrroline-5-carboxylate + NADP+ + 2 H2O <=> L-Glutamate + NADPH + H+ (R00708, EC 1.2.1.88). Catalysed by RHH-type transcriptional regulator, proline utilization regulon repressor / proline dehydrogenase / delta 1-pyrroline-5-carboxylate dehydrogenase: putA.
* L-Alanine <=> Pyruvate. L-Alanine + 2-Oxoglutarate <=> Pyruvate + L-Glutamate (R00258, EC 2.6.1.2). Catalysed by alanine-synthesizing transaminase: L2Y94_01970.
* Pyruvate => L-Alanine. L-Alanine + NAD+ + H2O <=> Pyruvate + Ammonia + NADH + H+ (R00396, EC 1.4.1.1). Catalysed by alanine dehydrogenase: ald (L2Y94_13550).
* 2-Oxosuccinamate => Oxaloacetate. 2-Oxosuccinamate + H2O <=> Oxaloacetate + Ammonia (R00348, EC 3.5.1.3). Catalysed by omega-amidase: L2Y94_12085.
* L-Aspartate <=> Oxaloacetate. L-Aspartate + 2-Oxoglutarate <=> Oxaloacetate + L-Glutamate (R00355, EC 2.6.1.1). Catalysed by aspartate aminotransferase: L2Y94_08445.
* L-Aspartate <=> L-Asparagine. ATP + L-Aspartate + L-Glutamine + H2O <=> AMP + Diphosphate + L-Asparagine + L-Glutamate (R00578, EC 6.3.5.4). Catalysed by asparagine synthase (glutamine-hydrolysing): L2Y94_11375.
* N6-(1,2-Dicarboxyethyl)-AMP => Fumarate. N6-(1,2-Dicarboxyethyl)-AMP <=> Fumarate + AMP (R01083, EC 4.3.2.2). Catalysed by adenylosuccinate lyase: purB (L2Y94_08145).
* L-Aspartate => N-(L-Arginino)succinate. ATP + L-Citrulline + L-Aspartate <=> AMP + Diphosphate + N-(L-Arginino)succinate (R01954, EC 6.3.4.5). Catalysed by argininosuccinate synthase: L2Y94_07535.
* N-(L-Arginino)succinate => Fumarate. N-(L-Arginino)succinate <=> Fumarate + L-Arginine (R01086, EC 4.3.2.1). Catalysed by argininosuccinate lyase: L2Y94_07555.
